# CSRP1
Organism: Homo sapiens
Evidence: text mining, prediction, high-throughput screens or automatic expansion of pathway diagrams; not curated as such by hand
Identifier: P21291
Protein name: Cysteine and glycine-rich protein 1

Text-mined or predicted regulation:
MTF1 (Metal regulatory transcription factor 1) induces transcription of CSRP1 [ExTRI; PMID 16221973]
Transcription factors without a cited paper, each regulates transcription of CSRP1: CEBPD, MYB, NFKB1 [RegNetwork, TRED, DoRothEA confidence D]; CTCF [ENCODE-proximal, PAZAR, DoRothEA confidence D]; E2F1 [ENCODE-proximal]; E2F4, ESR1, FOXA1, FOXP1, GATA2, GATA3, HNF4A, SPI1, STAT1, TAL1, TFAP2C, ZNF263 [PAZAR, DoRothEA confidence D]; ETS1 [PAZAR, ReMap, DoRothEA confidence B]; KLF1, KLF4, KLF9, MBD3, MNT, TFAP4, VDR, ZHX1, ZNF592 [ReMap, DoRothEA confidence D]; ZEB1 [ARACNe-GTEx, HOCOMOCO, ReMap, DoRothEA confidence B]